Organism: Gordonibacter massiliensis (ex Traore et al. 2017). Proteins placed by automatic annotation (unreviewed entries).

Sub-pathway: UDP from UMP (UMPK route)
Step 1 of 1: UMP kinase (EC 2.7.4.22). Genes: pyrH (H7313_04880, A0A842JA45)
  UMP + ATP = UDP + ADP [RHEA:24400]

Sub-pathway: CTP from UDP
Step 2 of 2: CTP synthase (glutamine hydrolyzing) (EC 6.3.4.2). Genes: pyrG (H7313_05445, A0A842JBD8)
  UTP + L-glutamine + ATP + H2O = CTP + L-glutamate + ADP + phosphate + 2 H(+) [RHEA:26426]
  L-glutamine + H2O = L-glutamate + NH4(+) [RHEA:15889]
  UTP + NH4(+) + ATP = CTP + ADP + phosphate + 2 H(+) [RHEA:16597]

Pathway: CTP biosynthesis via de novo pathway (pyrimidine metabolism) in Gordonibacter massiliensis (ex Traore et al. 2017).
